N-acetylneuraminate degradation in Gracilibacillus halophilus YIM-C55.5

Class: Amino-sugar metabolism. Proteins placed by automatic annotation (unreviewed entries).

Sub-pathway: D-fructose 6-phosphate from N-acetylneuraminate
Step 5 of 5: glucosamine-6-phosphate deaminase (EC 3.5.99.6). Genes: nagB (J416_04096, N4WNK2)
  alpha-D-glucosamine 6-phosphate + H2O = beta-D-fructose 6-phosphate + NH4(+) [RHEA:12172]
